# RNA biosynthesis > RNA polymerase III-dependent transcription > TFIIIe transcription factor complex > component RPC34

Organism: Daucus carota
Source: MapMan bin assignment (PLAZA 5.0)

Genes assigned to this bin (2):
- DCAR_002196
- DCAR_030901

Identifier: 15.4.5.2
Parent bin: RNA biosynthesis > RNA polymerase III-dependent transcription > TFIIIe transcription factor complex
